Pathway: Selenocompound metabolism - Halotia branconii
KEGG pathway hbq00450
Organism: Halotia branconii (Prokaryotes > Bacteria > Cyanobacteriota > Halotia)
Genes are placed on KEGG's reference pathway by orthology. The organism may not use every step.
Class: Metabolism > Metabolism of other amino acids

Reactions
  L-Selenocysteine => L-Alanine + Hydrogen selenide. L-Selenocysteine + Reduced acceptor <=> Hydrogen selenide + L-Alanine + Acceptor (R03599, EC 4.4.1.16). Catalysed by cysteine desulfurase / selenocysteine lyase: QI031_15890.
  Selenate => Adenylyl selenate. ATP + Selenate <=> Diphosphate + Adenylyl selenate (R04929, EC 2.7.7.4). Catalysed by sulfate adenylyltransferase: sat (QI031_26330).
  Selenohomocysteine => L-Selenomethionine. Selenohomocysteine + 5-Methyltetrahydropteroyltri-L-glutamate <=> L-Selenomethionine + Tetrahydropteroyltri-L-glutamate (R09365, EC 2.1.1.13). Catalysed by 5-methyltetrahydrofolate--homocysteine methyltransferase: metH (QI031_10970).
  L-Selenomethionine => Selenomethionyl-tRNA(Met). ATP + L-Selenomethionine + tRNA(Met) <=> AMP + Diphosphate + Selenomethionyl-tRNA(Met) (R04773, EC 6.1.1.10). Catalysed by methionyl-tRNA synthetase: metG (QI031_10640).
  Selenite => Hydrogen selenide. Hydrogen selenide + 3 NADP+ + 3 H2O <=> Selenite + 3 NADPH + 5 H+ (R03596, EC 1.8.1.9). Catalysed by thioredoxin reductase (NADPH): trxB (QI031_26165).
  Methylselenic acid => Methaneselenol. 2 NADPH + 2 H+ + Methylselenic acid <=> 2 NADP+ + 2 H2O + Methaneselenol (R09372, EC 1.8.1.9). Catalysed by thioredoxin reductase (NADPH): trxB.
